A KEGG organism pathway
Organism: Cricetulus griseus (Chinese hamster) (Eukaryotes > Animals > Mammals > Rodents)
The steps and any description are KEGG's general ones. This genome's genes are matched to them by orthology.

Reactions
  UDP-alpha-D-galactose + Procollagen 5-hydroxy-L-lysine <=> UDP + 5-(D-Galactosyloxy)-L-lysine-procollagen (R03380, EC 2.4.1.50). Catalysed by collagen beta-1,O-galactosyltransferase: Colgalt2 (100764465), Colgalt1 (100774081).
  UDP-N-acetyl-D-galactosamine + [Protein]-L-serine <=> UDP + Tn antigen (R05907, EC 2.4.1.41). Catalysed by polypeptide N-acetylgalactosaminyltransferase: Galnt17 (100750837), Galnt6 (100751126), Galnt3 (100753226), Galnt5 (100757219), Galnt11 (100758359), Galnt14 (100759781), Galntl6 (100761752), Galnt7 (100762043), Galnt1 (100763868), Galnt8 (100764127), Galnt16 (100764829), 100765247, Galnt15 (100766936), Galnt18 (100767393), Galnt2 (100767525), Galntl5 (100767659), Galnt10 (100768523), Galnt13 (100768831), Galnt12 (100772146), Galnt9 (100773797).
  UDP-D-galactose + Tn antigen <=> UDP + Thomsen-Friedenreich antigen (R05908, EC 2.4.1.122). Catalysed by glycoprotein-N-acetylgalactosamine 3-beta-galactosyltransferase: C1galt1 (100761169); C1GALT1-specific chaperone 1: C1galt1c1 (100751243), 100770484, C1galt1c1l (107978234).
  Dolichyl phosphate D-mannose + [Protein]-L-serine <=> Dolichyl phosphate + G13027 (R07620, EC 2.4.1.109). Catalysed by dolichyl-phosphate-mannose-protein mannosyltransferase: Pomt1 (100755033), Pomt2 (100764752).
  UDP-D-xylose + G13051 <=> UDP + G03532 (R09290, EC 2.4.2.42). Catalysed by UDP-D-xylose:beta-D-glucoside alpha-1,3-D-xylosyltransferase: Gxylt2 (100758512), Gxylt1 (100760543).
  GDP-L-fucose + [Protein]-L-serine <=> GDP + G13052 (R09295, EC 2.4.1.221). Catalysed by peptide-O-fucosyltransferase: Pofut1 (100753417), Pofut2 (100765129).
  UDP-N-acetyl-D-glucosamine + G13052 <=> UDP + G13053 (R09296, EC 2.4.1.222). Catalysed by fringe: Lfng (100762397), Mfng (100762875), Rfng (100771257).
  CMP-N-acetylneuraminate + G13054 <=> CMP + G05914 (R09297, EC 2.4.3.6). Catalysed by N-acetyllactosaminide alpha-2,3-sialyltransferase (sialyltransferase 6): St3gal3 (100689187).
  CMP-N-acetylneuraminate + G13054 <=> CMP + G10982 (R09298, EC 2.4.3.1). Catalysed by beta-galactoside alpha-2,6-sialyltransferase (sialyltransferase 1): St6gal1 (100689389); beta-galactoside alpha-2,6-sialyltransferase (sialyltransferase 2): St6gal2 (100763756).
  UDP-D-galactose + G13053 <=> UDP + G13054 (R09299, EC 2.4.1.-). Catalysed by beta-1,4-galactosyltransferase 1: B4galt1 (100689430); beta-1,4-galactosyltransferase 2: B4galt2 (100689434); beta-1,4-galactosyltransferase 3: B4galt3 (100689346).
  UDP-N-acetyl-D-glucosamine + [Protein]-L-serine <=> UDP + G12573 (R09304, EC 2.4.1.255). Catalysed by protein O-GlcNAc transferase: Ogt (100768670); EGF domain-specific O-GlcNAc transferase: Eogt (100757071).
  UDP-D-glucose + [Protein]-L-serine <=> UDP + G13051 (R09315, EC 2.4.1.376). Catalysed by EGF-domain serine glucosyl/xylosyltransferase: Poglut1 (100760325).
  UDP-D-glucose + G13052 <=> UDP + G10981 (R09316, EC 2.4.1.-). Catalysed by UDP-glucose:O-linked fucose beta-1,3-glucosyltransferase: B3glct (100759864).
  UDP-D-xylose + G03532 <=> UDP + G10913 (R12637, EC 2.4.2.62). Catalysed by xylosyl alpha-1,3-xylosyltransferase: Xxylt1 (100760146).

Other genes on the map
  Pofut3 (100760260): alpha-(1,3)-fucosyltransferase 10 [K09669; EC 2.4.1.221]
  Pofut4 (100758336): alpha-(1,3)-fucosyltransferase 11 [K11257; EC 2.4.1.221]

The pathway described above: Other types of O-glycan biosynthesis - Cricetulus griseus (Chinese hamster)
KEGG pathway cge00514
Class: Metabolism > Glycan biosynthesis and metabolism

O-linked glycosylation is the attachment of monosaccharides to the hydroxyl groups of amino acids, mostly serine and threonine, and is found in eukaryotes, archaea and bacteria. O-glycans exhibit diverse types of modifications where the innermost monosaccharide is N-acetylgalactosamine (map00512), mannose in mammals (map00515), and others (this map) including N-acetylglucosamine, fucose, glucose, galactose, mannose in yeast and arabinose in plants.
